DTTP biosynthesis in Albimonas pacifica

Class: Pyrimidine metabolism. Proteins placed by automatic annotation (unreviewed entries).

Member: thymidylate synthase (FAD) (EC 2.1.1.148). Genes: thyX (SAMN05216258_1074, A0A1I3IEU6)
  dUMP + (6R)-5,10-methylene-5,6,7,8-tetrahydrofolate + NADPH + H(+) = dTMP + (6S)-5,6,7,8-tetrahydrofolate + NADP(+) [RHEA:29043]
